Organism: Oryza meridionalis
Source: OmeridionalisCyc enzyme list, placed on PMN pathways by enzyme name (computationally predicted pathway/genome database)

Reaction steps:
1. ATP + CMP <=> ADP + CDP (EC 2.7.4.14, 2.7.4.25)
   enzyme: CMP kinase, encoded by OMERI06G00520, OMERI06G07520, OMERI07G19180, OMERI04G00210
2. ATP + CDP => ADP + CTP (EC 2.7.4.6)
   no enzyme is linked to this step in the database

Genes (4): OMERI06G00520, OMERI06G07520, OMERI07G19180, OMERI04G00210

Pathway name: CMP phosphorylation

Identifier: PWY-7205
Pathway class: Pyrimidine Nucleotide Salvage
Part of: superpathway of pyrimidine ribonucleosides salvage
Linked pathways: CMP -> pyrimidine ribonucleosides salvage I
Evidence in the reference record: experimental
